A KEGG organism pathway
Organism: Cobetia marina (Prokaryotes > Bacteria > other Gammaproteobacteria > Cobetia)
Projected from a reference pathway through KEGG orthologs, so not all of it need apply to this organism.

## Reactions
* L-Tyrosine <=> 3-(4-Hydroxyphenyl)pyruvate. L-Tyrosine + 2-Oxoglutarate <=> 3-(4-Hydroxyphenyl)pyruvate + L-Glutamate (R00734, EC 2.6.1.1, 2.6.1.9). Catalysed by aspartate aminotransferase: BFX80_10990; aspartate aminotransferase: BFX80_04995; histidinol-phosphate aminotransferase: BFX80_07610, BFX80_16275, BFX80_16820.
* Prephenate => 3-(4-Hydroxyphenyl)pyruvate. Prephenate + NAD+ <=> 3-(4-Hydroxyphenyl)pyruvate + CO2 + NADH + H+ (R01728, EC 1.3.1.12). Catalysed by cyclohexadieny/prephenate dehydrogenase / 3-phosphoshikimate 1-carboxyvinyltransferase: BFX80_03835.

The pathway described above: Novobiocin biosynthesis - Cobetia marina
KEGG pathway cmai00401
Class: Metabolism > Biosynthesis of other secondary metabolites
